Hydrogen sulfide biosynthesis in Actinomadura syzygii

Class: Sulfur metabolism. Proteins placed by automatic annotation (unreviewed entries).

Sub-pathway: sulfite from sulfate
Step 2 of 3: adenylyl-sulfate kinase (EC 2.7.1.25). Genes: cysC (FXF65_17955, A0A5D0U7C1)
  adenosine 5'-phosphosulfate + ATP = 3'-phosphoadenylyl sulfate + ADP + H(+) [RHEA:24152]
